Organism: Leptothrix cholodnii SP-6. Proteins placed by automatic annotation (unreviewed entries).

Sub-pathway: thiamine phosphate from 4-amino-2-methyl-5-diphosphomethylpyrimidine and 4-methyl-5-(2-phosphoethyl)-thiazole
Step 1 of 1: thiamine phosphate synthase (EC 2.5.1.3). Genes: thiE (Lcho_2205, B1Y3E3)
  2-[(2R,5Z)-2-carboxy-4-methylthiazol-5(2H)-ylidene]ethyl phosphate + 4-amino-2-methyl-5-(diphosphooxymethyl)pyrimidine + 2 H(+) = thiamine phosphate + CO2 + diphosphate [RHEA:47844]
  2-(2-carboxy-4-methylthiazol-5-yl)ethyl phosphate + 4-amino-2-methyl-5-(diphosphooxymethyl)pyrimidine + 2 H(+) = thiamine phosphate + CO2 + diphosphate [RHEA:47848]
  4-methyl-5-(2-phosphooxyethyl)-thiazole + 4-amino-2-methyl-5-(diphosphooxymethyl)pyrimidine + H(+) = thiamine phosphate + diphosphate [RHEA:22328]

Sub-pathway: thiamine diphosphate from thiamine phosphate
Step 1 of 1: thiamine-phosphate kinase (EC 2.7.4.16). Genes: thiL (Lcho_3919, B1Y7M5)
  thiamine phosphate + ATP = thiamine diphosphate + ADP [RHEA:15913]

Not placed at a step:
Member: thiazole synthase (EC 2.8.1.10). Genes: thiG (Lcho_2433, B1Y5I6)
  [ThiS sulfur-carrier protein]-C-terminal-Gly-aminoethanethioate + 2-iminoacetate + 1-deoxy-D-xylulose 5-phosphate = [ThiS sulfur-carrier protein]-C-terminal Gly-Gly + 2-[(2R,5Z)-2-carboxy-4-methylthiazol-5(2H)-ylidene]ethyl phosphate + 2 H2O + H(+) [RHEA:26297]
Other members. Genes: Lcho_2204 (B1Y3E2), Lcho_2434 (B1Y5I7), Lcho_3973 (B1Y8G1)

Pathway: thiamine diphosphate biosynthesis (cofactor biosynthesis) in Leptothrix cholodnii SP-6.
